Aminoacyl-tRNA biosynthesis in unclassified Fusobacterium (metagenomic species pangenome msp_0580)
Subsystem of Gut microbiome atlas model msp_0580, a genome-scale metabolic model of unclassified Fusobacterium (metagenomic species pangenome msp_0580). It holds 17 reactions.
The model file names no subsystems; reactions are grouped by the subsystem or pathway that their identifiers have in BiGG, VMH, KEGG or MetaCyc, so a group may be only a fragment of its pathway.

reaction | equation | compartment | EC | gene rule | PMID
rxn06280: L-Tyrosine:tRNA(Tyr) ligase (AMP-forming) | ATP + H+ + L-Tyrosine + tRNA(Tyr) → PPi + AMP + L-Tyrosyl-tRNA(Tyr) | cytosol | 6.1.1.1 | - | -
rxn06300: L-Alanine:tRNA(Ala) ligase (AMP-forming) | ATP + L-Alanine + H+ + tRNA(Ala) → PPi + AMP + L-Alanyl-tRNA | cytosol | 6.1.1.7 | - | -
rxn06432: L-Arginine:tRNA(Arg) ligase (AMP-forming) | ATP + L-Arginine + H+ + tRNA(Arg) → PPi + AMP + L-Arginyl-tRNA | cytosol | 6.1.1.19 | - | -
rxn06434: L-Asparagine:tRNA(Asn) ligase (AMP-forming) | ATP + H+ + L-Asparagine + tRNA(Asn) → PPi + AMP + Asn-tRNA(Asn) | cytosol | 6.1.1.22 | - | -
rxn06435: L-Cysteine:tRNA(Cys) ligase (AMP-forming) | ATP + H+ + L-Cysteine + tRNA(Cys) → PPi + AMP + L-Cysteinyl-tRNA(Cys) | cytosol | 6.1.1.16 | - | -
rxn06438: Glycine:tRNA(Gly) ligase (AMP-forming) | ATP + Glycine + H+ + tRNA(Gly) → PPi + AMP + Glycyl-tRNA(Gly) | cytosol | 6.1.1.14 | - | -
rxn06439: L-Histidine:tRNA(His) ligase (AMP-forming) | ATP + H+ + L-Histidine + tRNA(His) → PPi + AMP + L-Histidyl-tRNA(His) | cytosol | 6.1.1.21 | - | -
rxn06440: L-Isoleucine:tRNA(Ile) ligase (AMP-forming) | ATP + H+ + L-Isoleucine + tRNA(Ile) → PPi + AMP + L-Isoleucyl-tRNA(Ile) | cytosol | 6.1.1.5 | - | -
rxn06441: L-Leucine:tRNA(Leu) ligase (AMP-forming) | ATP + H+ + L-Leucine + tRNA(Leu) → PPi + AMP + L-Leucyl-tRNA | cytosol | 6.1.1.4 | - | -
rxn06443: L-Methionine:tRNAMet ligase (AMP-forming) | ATP + L-Methionine + H+ + tRNA(Met) → PPi + AMP + L-Methionyl-tRNA | cytosol | 6.1.1.10 | - | -
rxn06444: L-Phenylalanine:tRNA(Ala) ligase (AMP-forming) | ATP + L-Phenylalanine + H+ + tRNA(Phe) → PPi + AMP + L-Phenylalanyl-tRNA(Phe) | cytosol | 6.1.1.20 | - | -
rxn06445: L-Proline:tRNA(Pro) ligase (AMP-forming) | ATP + H+ + L-Proline + tRNA(Pro) → PPi + AMP + L-Prolyl-tRNA(Pro) | cytosol | 6.1.1.15 | - | -
rxn06446: L-Serine:tRNA(Ser) ligase (AMP-forming) | ATP + L-Serine + tRNA(Ser) → PPi + AMP + L-Seryl-tRNA(Ser) | cytosol | 6.1.1.11 | - | -
rxn06447: L-Threonine:tRNA(Thr) ligase (AMP-forming) | ATP + L-Threonine + tRNA(Thr) → PPi + AMP + L-Threonyl-tRNA(Thr) | cytosol | 6.1.1.3 | - | -
rxn06448: L-Tryptophan -tRNA(Trp) ligase (AMP-forming) | ATP + L-Tryptophan + H+ + tRNA(Trp) → PPi + AMP + L-Tryptophanyl-tRNA(Trp) | cytosol | 6.1.1.2 | - | -
rxn06449: L-Valine:tRNAVal ligase (AMP-forming) | ATP + H+ + L-Valine + tRNA(Val) → PPi + AMP + L-Valyl-tRNA(Val) | cytosol | 6.1.1.9 | - | -
rxn06936: L-Aspartate:tRNA(Asp) ligase (AMP-forming) | ATP + L-Aspartate + H+ + tRNA(Asp) → PPi + AMP + L-Aspartyl-tRNA(Asp) | cytosol | 6.1.1.12, 6.1.1.23 | - | -